Path2Models BMID000000141856: Terpenoid backbone biosynthesis
Organism: Brachypodium distachyon
30 reactions and 43 genes.
The model assigns no subsystems; reactions are grouped by the KEGG pathway of their KEGG reaction, so a group may be only a fragment of its pathway. Arrows are two-way because the pipeline did not curate directions.

- H(+) + CoA + (3S)-3-hydroxy-3-methylglutaryl-CoA(5-) <-> acetoacetyl-CoA(4-) + H2O + acetyl-CoA(4-) in the intracellular. acetyl-CoA:acetoacetyl-CoA C-acetyltransferase (thioester-hydrolysing, carboxymethyl-forming) (EC 2.3.3.10, 4.1.3.5), encoded by LOC100833811 or LOC100846544.
- CoA + acetoacetyl-CoA(4-) <-> 2 acetyl-CoA(4-) in the intracellular. Acetyl-CoA:acetyl-CoA C-acetyltransferase (EC 2.3.1.16, 2.3.1.9), encoded by LOC100822502 or LOC100836749.
- H(+) + pyruvate + D-glyceraldehyde 3-phosphate <-> CO(2) + 1-deoxy-D-xylulose 5-phosphate(2-) in the intracellular. 1-Deoxy-D-xylulose-5-phosphate pyruvate-lyase (carboxylating) (EC 2.2.1.7), encoded by LOC100821434 or LOC100839607.
- H(+) + CO(2) + ADP + Isopentenyl diphosphate + phosphate <-> ATP + (R)-Mevalonate-5-diphosphate in the intracellular. ATP:(R)-5-diphosphomevalonate carboxy-lyase (adding ATP; isopentenyl-diphosphate-forming) (EC 4.1.1.33), encoded by LOC100830501.
- (R)-Mevalonate-5-diphosphate + ADP <-> H(+) + ATP + (R)-5-phosphonatomevalonate(3-) in the intracellular. ATP:(R)-5-phosphomevalonate phosphotransferase (EC 2.7.4.2), encoded by LOC100834541.
- H(+) + (R)-5-phosphonatomevalonate(3-) + ADP <-> ATP + (R)-mevalonate in the intracellular. ATP:(R)-mevalonate 5-phosphotransferase (EC 2.7.1.36), encoded by LOC100846299.
- 2 H(+) + (3S)-3-hydroxy-3-methylglutaryl-CoA(5-) + 2 NADPH <-> CoA + (R)-mevalonate + 2 NADP(+) in the intracellular. (R)-Mevalonate:NADP+ oxidoreductase (CoA acylating) (EC 1.1.1.34), encoded by LOC100828238 or LOC100832962 or LOC100840327.
- 2 H(+) + 2 NADH(2-) + (3S)-3-hydroxy-3-methylglutaryl-CoA(5-) <-> CoA + (R)-mevalonate + 2 NAD(+) in the intracellular. (R)-Mevalonate:NAD+ oxidoreductase (CoA-acetylating) (EC 1.1.1.88), encoded by LOC100828238 or LOC100832962 or LOC100840327.
- Dimethylallyl diphosphate + H2O + NAD(+) <-> H(+) + NADH(2-) + 1-hydroxy-2-methyl-2-(E)-butenyl 4-diphosphate in the intracellular. R08210 (EC 1.17.1.2), encoded by LOC100825558.
- H(+) + 2-C-methyl-D-erythritol 2,4-cyclic diphosphate(2-) + 2 reduced ferredoxin <-> 2 oxidized ferredoxin + H2O + 1-hydroxy-2-methyl-2-(E)-butenyl 4-diphosphate in the intracellular. (E)-4-hydroxy-3-methylbut-2-en-1-yl-diphosphate:oxidized ferredoxin oxidoreductase (hydrating) (EC 1.17.7.1), encoded by LOC100838320.
- Dimethylallyl diphosphate + H2O + NADP(+) <-> H(+) + NADPH + 1-hydroxy-2-methyl-2-(E)-butenyl 4-diphosphate in the intracellular. dimethyallyl diphosphate:NADP+ oxidoreductase (EC 1.17.1.2), encoded by LOC100825558.
- H2O + NADP(+) + Isopentenyl diphosphate <-> H(+) + NADPH + 1-hydroxy-2-methyl-2-(E)-butenyl 4-diphosphate in the intracellular. isopentenyl-diphosphate:NAD(P)+ oxidoreductase (EC 1.17.1.2), encoded by LOC100825558.
- H2O + NAD(+) + Isopentenyl diphosphate <-> H(+) + NADH(2-) + 1-hydroxy-2-methyl-2-(E)-butenyl 4-diphosphate in the intracellular. isopentenyl-diphosphate:NAD+ oxidoreductase (EC 1.17.1.2), encoded by LOC100825558.
- H(+) + NADPH + 1-deoxy-D-xylulose 5-phosphate(2-) <-> 2-C-methyl-D-erythritol 4-phosphate(2-) + NADP(+) in the intracellular. 1-Deoxy-D-xylulose-5-phosphate isomeroreductase (EC 1.1.1.267), encoded by LOC100836028.
- H(+) + diphosphate(3-) + 4-CDP-2-C-methyl-D-erythritol(2-) <-> H(+) + 2-C-methyl-D-erythritol 4-phosphate(2-) + CTP(3-) in the intracellular. CTP: 2-C-Methyl-D-erythritol 4-phosphate cytidylyltransferase (EC 2.7.7.60), encoded by LOC100829889.
- H(+) + Geranylgeranyl diphosphate + 3 NADPH <-> 3 NADP(+) + Phytyl diphosphate in the intracellular. geranylgeranyl reductase (EC 1.3.1.83), encoded by LOC100821798 or LOC100836154.
- H(+) + (2E,6E)-farnesal + NADPH <-> (2E,6E)-farnesol + NADP(+) in the intracellular. 2-trans,6-trans-farnesol:NADP+ 1-oxidoreductase (EC 1.1.1.216), encoded by LOC100829741.
- H(+) + 4-CDP-2-C-methyl-D-erythritol 2-phosphate + ADP <-> 4-CDP-2-C-methyl-D-erythritol(2-) + ATP in the intracellular. ATP:4-(Cytidine 5'-diphospho)-2-C-methyl-D-erythritol 2-phosphotransferase (EC 2.7.1.148), encoded by LOC100840505.
- 4-CDP-2-C-methyl-D-erythritol 2-phosphate <-> 2-C-methyl-D-erythritol 2,4-cyclic diphosphate(2-) + CMP in the intracellular. 2-Phospho-4-(cytidine 5'-diphospho)-2-C-methyl-D-erythritol CMP-lyase (cyclizing) (EC 4.6.1.12), encoded by LOC100821610.
- Dimethylallyl diphosphate <-> Isopentenyl diphosphate in the intracellular. Isopentenyl-diphosphate delta3-delta2-isomerase (EC 5.3.3.2), encoded by LOC100828970 or LOC100834794.
- Dimethylallyl diphosphate + Isopentenyl diphosphate <-> Geranyl diphosphate + diphosphate(3-) in the intracellular. GPPSYN-RXN (EC 2.5.1.1, 2.5.1.10, 2.5.1.29), encoded by LOC100830402 or LOC100834501 or LOC100834798 or LOC100837237 or LOC100841309 or LOC100844842 or LOC100846401.
- Geranyl diphosphate + Isopentenyl diphosphate <-> diphosphate(3-) + Farnesyl diphosphate in the intracellular. Geranyl-diphosphate:isopentenyl-diphosphate geranyltrans-transferase (EC 2.5.1.1, 2.5.1.10, 2.5.1.29), encoded by LOC100830402 or LOC100834501 or LOC100834798 or LOC100841309 or LOC100844842 or LOC100846401.
- Farnesyl diphosphate + Isopentenyl diphosphate <-> diphosphate(3-) + Geranylgeranyl diphosphate in the intracellular. trans,trans-Farnesyl-diphosphate:isopentenyl-diphosphate farnesyltranstransferase (EC 2.5.1.29), encoded by LOC100830402 or LOC100834501 or LOC100841309.
- H(+) + Geranylgeranyl diphosphate + 5 Isopentenyl diphosphate <-> 5 diphosphate(3-) + Solanesyl diphosphate in the intracellular. geranylgeranyl-diphosphate:isopentenyl-diphosphate transtransferase (adding 5 isopentenyl units) (EC 2.5.1.85), encoded by LOC100826224 or LOC100835146.
- H(+) + Geranyl diphosphate + 7 Isopentenyl diphosphate <-> 7 diphosphate(3-) + Solanesyl diphosphate in the intracellular. geranyl-diphosphate:isopentenyl-diphosphate transtransferase (adding 7 isopentenyl units) (EC 2.5.1.84), encoded by LOC100826224 or LOC100835146.
- Farnesyl diphosphate + Isopentenyl diphosphate <-> diphosphate(3-) + Dehydrodolichol diphosphate in the intracellular. (2E,6E)-farnesyl-diphosphate:isopentenyl-diphosphate cistransferase (adding 10-55 isopentenyl units) (EC 2.5.1.87), encoded by LOC100826270 or LOC100830201 or LOC100830261 or LOC100835975 or LOC100845573.
- Farnesyl diphosphate + Protein-cysteine <-> diphosphate(3-) + S-Farnesyl protein in the intracellular. farnesyl-diphosphate:protein-cysteine farnesyltransferase (EC 2.5.1.58), encoded by LOC100830567 or LOC100845294.
- H2O + S-Farnesyl protein <-> a peptide + Protein C-terminal S-farnesyl-L-cysteine in the intracellular. CAAX protease (EC 3.4.22.-, 3.4.24.84), encoded by LOC100834096 or LOC100821110.
- S-adenosyl-L-homocysteine + Protein C-terminal S-farnesyl-L-cysteine methyl ester <-> S-adenosyl-L-methionine + Protein C-terminal S-farnesyl-L-cysteine in the intracellular. S-Adenosyl-L-methionine:protein-C-terminal-S-farnesyl-L-cysteine O-methyltransferase (EC 2.1.1.100), encoded by LOC100846368.
- H2O + dioxygen + S-(2E,6E)-farnesyl-L-cysteine <-> (2E,6E)-farnesal + hydrogen peroxide + L-cysteine zwitterion in the intracellular. S-(2E,6E)-farnesyl-L-cysteine oxidase (EC 1.8.3.5, 1.8.3.6), encoded by LOC100821994.

Genes: LOC100822502, LOC100836749, LOC100833811, LOC100846544, LOC100821434, LOC100839607, LOC100836028, LOC100829889, LOC100840505, LOC100821610, LOC100838320, LOC100846299, LOC100828238, LOC100832962, LOC100840327, LOC100825558, LOC100828970, LOC100834794, LOC100830501, LOC100834541, LOC100830402, LOC100834501, LOC100834798, LOC100837237, LOC100841309, LOC100844842, LOC100846401, LOC100821798, LOC100836154, LOC100826270, LOC100830201, LOC100830261, LOC100835975, LOC100845573, LOC100826224, LOC100835146, LOC100830567, LOC100845294, LOC100834096, LOC100821110, LOC100846368, LOC100821994, LOC100829741